GMP biosynthesis in Pediococcus cellicola

Class: Purine metabolism. Proteins placed by automatic annotation (unreviewed entries).

Sub-pathway: GMP from XMP (L-Gln route)
Step 1 of 1: GMP synthase (glutamine-hydrolyzing) (EC 6.3.5.2). Genes: guaA (IV80_GL000761, A0A0R2IZ96)
  XMP + L-glutamine + ATP + H2O = GMP + L-glutamate + AMP + diphosphate + 2 H(+) [RHEA:11680]
